flavin biosynthesis III (fungi) in Fucus serratus
Subsystem of 16bestgem Fucus serratus MALE, a genome-scale metabolic model of Fucus serratus. It holds 9 reactions and 15 genes.

reaction | equation | compartment | EC | gene rule | PMID
3,4-Dihydroxy-2-butanone 4-phosphate synthase | D-ribulose 5-phosphate => H+ + formate + 1-deoxy-L-glycero-tetrulose 4-phosphate | cytosol | - | (F_serratus_M_contig5857_16344_1) or (F_serratus_M_contig121_1652_1) or (F_serratus_M_contig1232_1759_1) or (F_serratus_M_contig251_8007_1) or (F_serratus_M_contig826_19665_1) | -
6,7-Dimethyl-8-(1-D-ribityl)lumazine:6,7-dimethyl-8-(1-D-ribityl) | 5-amino-6-(D-ribitylamino)uracil + 1-deoxy-L-glycero-tetrulose 4-phosphate => H+ + 6,7-dimethyl-8-(1-D-ribityl)lumazine + phosphate + 2 H2O | cytosol | - | F_serratus_M_contig299_9655_1 | -
6,7-Dimethyl-8-(1-D-ribityl)lumazine:6,7-dimethyl-8-(1-D-ribityl) | 2 6,7-dimethyl-8-(1-D-ribityl)lumazine + H+ => 5-amino-6-(D-ribitylamino)uracil + riboflavin | cytosol | - | (F_serratus_M_contig1988_5855_1) or (F_serratus_M_contig299_9655_1) | -
ATP:riboflavin 5'-phosphotransferase | ATP + riboflavin => FMN + ADP + H+ | cytosol | - | (F_serratus_M_contig624_17088_1) or (F_serratus_M_contig634_17234_1) or (F_serratus_M_contig451_13725_1) or (F_serratus_M_contig634_17234_1 and F_serratus_M_contig624_17088_1) | -
ATP:FMN adenylyltransferase | FMN + ATP + H+ <=> FAD + diphosphate | cytosol | - | (F_serratus_M_contig243_7730_1) or (F_serratus_M_contig634_17234_1) or (F_serratus_M_contig985_21146_1) or (F_serratus_M_contig634_17234_1 and F_serratus_M_contig624_17088_1) or (F_serratus_M_contig451_13725_1) or (F_serratus_M_contig624_17088_1) or (F_serratus_M_contig243_7730_1 and F_serratus_M_contig985_21146_1) | -
GTP 7,8-8,9-dihydrolase (pyrophosphate-forming) | 4 H2O + GTP => 3 H+ + 2 phosphate + 2,5-diamino-6-(5-phospho-D-ribosylamino)pyrimidin-4(3H)-one + formate | cytosol | - | (F_serratus_M_contig536_15462_1) or (F_serratus_M_contig826_19665_1) or (F_serratus_M_contig5857_16344_1) or (F_serratus_M_contig1232_1759_1) or (F_serratus_M_contig251_8007_1) or (F_serratus_M_contig121_1652_1) | -
2,5-diamino-6-ribosylamino-4(3H)-pyrimidinone 5'-phosphate reductase | 2,5-diamino-6-(5-phospho-D-ribosylamino)pyrimidin-4(3H)-one + NADH + H+ => 2,5-diamino-6-(5-phospho-D-ribitylamino)pyrimidin-4(3H)-one + NAD+ | cytosol | - | F_serratus_M_contig121_1652_1 | -
2,5-diamino-6-(5-phosphoribitylamino)pyrimidin-4(3H)-one deaminase | H+ + 2,5-diamino-6-(5-phospho-D-ribitylamino)pyrimidin-4(3H)-one + H2O => 5-amino-6-(5-phospho-D-ribitylamino)uracil + ammonium | cytosol | - | (F_serratus_M_contig1232_1759_1) or (F_serratus_M_contig121_1652_1) or (F_serratus_M_contig1583_3889_1) | -
pyrimidine phosphatase | 5-amino-6-(5-phospho-D-ribitylamino)uracil + H2O => 5-amino-6-(D-ribitylamino)uracil + phosphate | cytosol | - | predicted_A_nodosum_M_contig413_31_2_vs_F-serratus_M_contig359 | -

Genes: F_serratus_M_contig5857_16344_1, F_serratus_M_contig121_1652_1, F_serratus_M_contig1232_1759_1, F_serratus_M_contig251_8007_1, F_serratus_M_contig826_19665_1, F_serratus_M_contig243_7730_1, F_serratus_M_contig634_17234_1, F_serratus_M_contig985_21146_1, F_serratus_M_contig624_17088_1, F_serratus_M_contig451_13725_1, F_serratus_M_contig536_15462_1, F_serratus_M_contig299_9655_1, F_serratus_M_contig1988_5855_1, predicted_A_nodosum_M_contig413_31_2_vs_F-serratus_M_contig359, F_serratus_M_contig1583_3889_1